Organism: Arabidopsis halleri
Source: PlantRegMap
Method: promoter motif matches that lie in conserved elements or pass the FunTFBS conservation filter

Targets with a functional binding site (FunTFBS) (28):
Araha.10415s0019, Araha.6310s0004, Araha.1474s0007, Araha.5052s0037, Araha.29161s0002, Araha.6790s0006, Araha.3034s0045, Araha.4851s0005, Araha.10789s0009, Araha.23239s0002, Araha.3287s0003, Araha.2056s0002, Araha.5103s0005, Araha.13048s0005, Araha.1893s0010, Araha.1159s0005, Araha.4851s0004, Araha.14286s0002, Araha.3362s0027, Araha.30656s0002, Araha.10896s0003, Araha.36352s0004, Araha.18444s0003, Araha.5406s0003, Araha.44914s0001,
Araha.26867s0004, Araha.4235s0013, Araha.1578s0021

Targets with a motif in a conserved element (116):
Araha.22310s0002, Araha.5509s0004, Araha.9836s0005, Araha.22999s0004, Araha.4673s0005, Araha.2878s0007, Araha.1084s0029, Araha.5498s0003, Araha.2193s0003, Araha.13660s0004, Araha.2167s0008, Araha.10424s0001, Araha.6616s0006, Araha.6605s0007, Araha.24867s0012, Araha.4353s0009, Araha.0439s0005, Araha.35580s0005, Araha.32519s0003, Araha.2674s0005, Araha.8819s0010, Araha.52435s0002, Araha.6635s0005, Araha.10657s0001, Araha.6052s0009,
Araha.9536s0005, Araha.1283s0004, Araha.8060s0005, Araha.1773s0001, Araha.10825s0005, Araha.2817s0011, Araha.49879s0010, Araha.0602s0008, Araha.3284s0022, Araha.6308s0005, Araha.1084s0028, Araha.0253s0009, Araha.5052s0033, Araha.10586s0005, Araha.3279s0003, Araha.15608s0004, Araha.4531s0010, Araha.7578s0004, Araha.4260s0004, Araha.0689s0021, Araha.4249s0020, Araha.12732s0003, Araha.7837s0023, Araha.38495s0002, Araha.7989s0003,
Araha.6699s0002, Araha.12795s0001, Araha.20597s0002, Araha.13530s0004, Araha.4532s0007, Araha.14174s0003, Araha.0368s0012, Araha.16804s0016, Araha.4629s0011, Araha.4687s0005, Araha.2722s0008, Araha.12210s0016, Araha.5510s0002, Araha.4629s0012, Araha.4425s0023, Araha.14088s0007, Araha.1089s0010, Araha.6699s0003, Araha.0971s0021, Araha.11242s0005, Araha.1101s0008, Araha.6841s0005, Araha.0368s0009, Araha.1854s0001, Araha.9891s0004,
Araha.8092s0016, Araha.38519s0001, Araha.8755s0004, Araha.35397s0002, Araha.5588s0003, Araha.4860s0021, Araha.4830s0002, Araha.5498s0004, Araha.4860s0006, Araha.13660s0005, Araha.18996s0001, Araha.7805s0001, Araha.0098s0002, Araha.2459s0006, Araha.1486s0005, Araha.3405s0002, Araha.7805s0013, Araha.9776s0006, Araha.18806s0002, Araha.8967s0007, Araha.1138s0024, Araha.4673s0004, Araha.26432s0002, Araha.3451s0006, Araha.3323s0006,
Araha.14524s0008, Araha.7305s0005, Araha.10656s0016, Araha.2660s0003, Araha.12057s0004, Araha.1252s0008, Araha.40054s0001, Araha.2722s0007, Araha.25486s0001, Araha.0400s0003, Araha.7942s0007, Araha.5599s0008, Araha.11451s0002, Araha.32332s0004, Araha.4260s0003, Araha.0098s0001

Regulon: Araha.54172s0002 targets
